A KEGG organism pathway
Organism: Chlorobium chlorochromatii (Prokaryotes > Bacteria > Chlorobiota > Chlorobium)
Derived from the reference map by orthology, which does not show that the pathway is active here.

Reaction sequence 1:
Step 1: D-Glucose 1-phosphate => dTDP-glucose. dTTP + D-Glucose 1-phosphate <=> Diphosphate + dTDP-glucose (R02328, EC 2.7.7.24). Catalysed by glucose-1-phosphate thymidylyltransferase: Cag_1546, Cag_0512.
Step 2: dTDP-glucose => dTDP-4-oxo-6-deoxy-D-glucose. dTDP-glucose <=> dTDP-4-oxo-6-deoxy-D-glucose + H2O (R06513, EC 4.2.1.46). Catalysed by dTDP-glucose 4,6-dehydratase: Cag_0516.
Step 3: dTDP-4-oxo-6-deoxy-D-glucose <=> dTDP-4-dehydro-beta-L-rhamnose (R06514, EC 5.1.3.13). Catalysed by dTDP-4-dehydrorhamnose 3,5-epimerase: Cag_0514.
Step 4: dTDP-4-dehydro-beta-L-rhamnose => dTDP-L-rhamnose. dTDP-L-rhamnose + NADP+ <=> dTDP-4-dehydro-beta-L-rhamnose + NADPH + H+ (R02777, EC 1.1.1.133). Catalysed by dTDP-4-dehydrorhamnose reductase: Cag_0515.

Name of this pathway: Polyketide sugar unit biosynthesis - Chlorobium chlorochromatii
KEGG pathway cch00523
Class: Metabolism > Metabolism of terpenoids and polyketides

Modules complete in this genome:
dTDP-L-Rha biosynthesis, Glc-1P => dTDP-L-Rha (M00793)
